9940 (GEMsforTrophicLevels): Beta oxidation of unsaturated fatty acids (n-9) (mitochondrial)
Organism: Ovis aries
21 reactions and 11 genes.

reaction | equation | compartment | EC | gene rule | PMID
Medium-Chain Acyl Coenzyme A Dehydrogenase | (13Z)-docosenoyl-CoA + FAD => FADH2 + trans,cis-2,13-docosadienoyl-CoA | mitochondria | 1.3.8.7, 1.3.8.8, 1.3.8.9, 1.3.99.- | ACADM or ACADVL or ACADL | -
Enoyl Coenzyme A Hydratase | H2O + trans,cis-2,13-docosadienoyl-CoA => 3(S)-hydroxy-13-cis-docosenoyl-CoA | mitochondria | 4.2.1.17 | HADHA and EHHADH and ECHS1 | -
3-Hydroxyacyl Coenzyme A Dehydrogenase | 3(S)-hydroxy-13-cis-docosenoyl-CoA + NAD+ => 3-oxo-13cis-docosenoyl-CoA + H+ + NADH | mitochondria | 1.1.1.35, 1.1.1.211 | HADHA and HSD17B10 and HADH | -
Acetyl Coenzyme A C-Acyltransferase | 3-oxo-13cis-docosenoyl-CoA + CoA => (11Z)-eicosenoyl-CoA + acetyl-CoA | mitochondria | 2.3.1.16, 1.1.1.211 | HADHA and HADHB and ACAA2 | -
Medium-Chain Acyl Coenzyme A Dehydrogenase | (11Z)-eicosenoyl-CoA + FAD => FADH2 + trans,cis-2,11-eicosadienoyl-CoA | mitochondria | 1.3.8.7, 1.3.8.8, 1.3.8.9, 1.3.99.- | ACADM or ACADVL or ACADL | -
Enoyl Coenzyme A Hydratase | H2O + trans,cis-2,11-eicosadienoyl-CoA => 3(S)-hydroxy-11-cis-eicosenoyl-CoA | mitochondria | 4.2.1.17 | HADHA and EHHADH and ECHS1 | -
3-Hydroxyacyl Coenzyme A Dehydrogenase | 3(S)-hydroxy-11-cis-eicosenoyl-CoA + NAD+ => 3-oxo-11-cis-eicosenoyl-CoA + H+ + NADH | mitochondria | 1.1.1.35, 1.1.1.211 | HADHA and HSD17B10 and HADH | -
Acetyl Coenzyme A C-Acyltransferase | 3-oxo-11-cis-eicosenoyl-CoA + CoA => acetyl-CoA + oleoyl-CoA | mitochondria | 2.3.1.16, 1.1.1.211 | HADHA and HADHB and ACAA2 | -
HMR_3226 | FAD + oleoyl-CoA => FADH2 + trans,cis-octadeca-2,9-dienoyl-CoA | mitochondria | 1.3.8.7, 1.3.8.8, 1.3.8.9, 1.3.99.- | ACADM or ACADVL or ACADL | -
HMR_3227 | H2O + trans,cis-octadeca-2,9-dienoyl-CoA => (S)-3-hydroxyoleyleoyl-CoA | mitochondria | 4.2.1.17 | HADHA and EHHADH and ECHS1 | -
HMR_3228 | (S)-3-hydroxyoleyleoyl-CoA + NAD+ => 3-oxooleoyl-CoA + H+ + NADH | mitochondria | 1.1.1.35, 1.1.1.211 | HADHA and HSD17B10 and HADH | -
Acetyl Coenzyme A C-Acyltransferase | 3-oxooleoyl-CoA + CoA => 7-hexadecenoyl-CoA + acetyl-CoA | mitochondria | 2.3.1.16, 1.1.1.211 | HADHA and HADHB and ACAA2 | -
Medium-Chain Acyl Coenzyme A Dehydrogenase | 7-hexadecenoyl-CoA + FAD => FADH2 + trans,cis-hexadeca-2,7-dienoyl-CoA | mitochondria | 1.3.8.7, 1.3.8.8, 1.3.8.9, 1.3.99.- | ACADM or ACADVL or ACADL | 1047780, 8973539, 11135616
Enoyl Coenzyme A Hydratase | H2O + trans,cis-hexadeca-2,7-dienoyl-CoA => (S)-3-hydroxy-7-hexadecenoyl-CoA | mitochondria | 4.2.1.17 | HADHA and EHHADH and ECHS1 | 9920399, 10407780, 9568246, 7923814
3-Hydroxyacyl Coenzyme A Dehydrogenase | (S)-3-hydroxy-7-hexadecenoyl-CoA + NAD+ => 3-oxo-7-hexadecenoyl-CoA + H+ + NADH | mitochondria | 1.1.1.35, 1.1.1.211 | HADHA and HSD17B10 and HADH | 7923814, 8319713, 11427448, 9920399
Acetyl Coenzyme A C-Acyltransferase | 3-oxo-7-hexadecenoyl-CoA + CoA => 5-tetradecenoyl-CoA + acetyl-CoA | mitochondria | 2.3.1.16, 1.1.1.211 | HADHA and HADHB and ACAA2 | 7923814, 9920399, 9568246
Medium-Chain Acyl Coenzyme A Dehydrogenase | 5-tetradecenoyl-CoA + FAD => FADH2 + trans,cis-myristo-2,5-dienoyl-CoA | mitochondria | 1.3.8.7, 1.3.8.8, 1.3.8.9, 1.3.99.- | ACADM or ACADVL or ACADL | 1047780, 8973539, 11135616
Enoyl Coenzyme A Hydratase | H2O + trans,cis-myristo-2,5-dienoyl-CoA => cis-(3S)-hydroxytetradec-5-enoyl-CoA | mitochondria | 4.2.1.17 | HADHA and EHHADH and ECHS1 | 9568246, 7923814, 9920399, 10407780
3-Hydroxyacyl Coenzyme A Dehydrogenase | cis-(3S)-hydroxytetradec-5-enoyl-CoA + NAD+ => 3-oxomyrist-5-enoyl-CoA + H+ + NADH | mitochondria | 1.1.1.35, 1.1.1.211 | HADHA and HSD17B10 and HADH | 8319713, 11427448, 9920399, 7923814
Acetyl Coenzyme A C-Acyltransferase | 3-oxomyrist-5-enoyl-CoA + CoA => (3Z)-dodecenoyl-CoA + acetyl-CoA | mitochondria | 2.3.1.16, 1.1.1.211 | HADHA and HADHB and ACAA2 | 9920399, 9568246, 7923814
HMR_3239 | (2E)-dodecenoyl-CoA <=> (3Z)-dodecenoyl-CoA | mitochondria | 5.3.3.8, 5.3.3.- | ECI1 | 8486162

Genes: ACADM, ACADVL, ACADL, HADHA, EHHADH, ECHS1, HSD17B10, HADH, HADHB, ACAA2, ECI1